# Redox homeostasis > tocopherol biosynthesis > 4-hydroxyphenylpyruvate dioxygenase (HPPD)

Organism: Digitaria exilis
Source: MapMan bin assignment (PLAZA 5.0)

Genes assigned to this bin (4):
Dexi1B01G0005060, Dexi1B01G0005070, Dexi1A01G0005340, Dexi1A01G0005330

Identifier: 10.6.2
Parent bin: Redox homeostasis > tocopherol biosynthesis
